Organism: Rhodococcus xishaensis. Proteins placed by automatic annotation (unreviewed entries).

Other members. Genes: EGT50_16980 (A0A3S3A5P4), EGT50_10295 (A0A3S3A8P5), EGT50_17020 (A0A3S3AAT6), EGT50_17010 (A0A3S3CL30), EGT50_16990 (A0A3S3ZGA9), EGT50_15110 (A0A3S3ZH55), EGT50_16985 (A0A438AN35), EGT50_12280 (A0A438ARQ0), EGT50_10410 (A0A438AT92), EGT50_07015 (A0A438AZR3)

Pathway: mycobactin biosynthesis (siderophore biosynthesis) in Rhodococcus xishaensis.
